# Roseovarius sp. THAF9

Carbohydrate-active enzymes of this genome, by CAZy family (locus or protein name [GenBank protein]).
Taxonomy ID: 2587847
Lineage: cellular organisms; Bacteria; Pseudomonadati; Pseudomonadota; Alphaproteobacteria; Rhodobacterales; Roseobacteraceae; Roseovarius; unclassified Roseovarius
Glycoside Hydrolases (GH) in 26 proteins; GlycosylTransferases (GT) in 48 proteins; Carbohydrate Esterases (CE) in 1 proteins; Carbohydrate-Binding Modules (CBM) in 3 proteins

GH3
  FIU86_09560 (NagZ) [QFT93090.1]
GH13
  FIU86_08070 (GtfA) [QFT92797.1]
GH23
  FIU86_02035 (Slt1) [QFT91603.1]
  FIU86_11745 [QFT93516.1]
  FIU86_20410 (Slt4) [QFT95225.1]
  FIU86_22005 (Slt6) [QFT95544.1]
  FIU86_22220 (Slt7) [QFT95587.1]
  FIU86_08730 (Slt2) [QFT92926.1]
  FIU86_11655 [QFT93498.1]
  FIU86_14570 (Slt3) [QFT94071.1]
  FIU86_19575 (MltC) [QFT95059.1]
  FIU86_20435 [QFT95230.1]
  FIU86_21980 (Slt5) [QFT95539.1]
  FIU86_22245 (Slt8) [QFT95592.1]
GH25
  FIU86_13755 (AcM) [QFT93911.1]
GH33
  FIU86_02440 (fragment) [QFT91684.1]
GH102
  FIU86_19115 (MltA) [QFT94968.1]
GH103
  FIU86_11830 (Mltb3) [QFT93532.1]
  FIU86_16975 (Mltb4) [QFT94547.1]
  FIU86_02325 (Mltb1) [QFT91661.1]
  FIU86_07315 (Mltb2) [QFT92646.1]
GH108
  FIU86_10310 [QFT93236.1]
GH186
  FIU86_18635 (MdoG) [QFT94874.1]
GHnc
  FIU86_21215 [QFT95386.1]
  FIU86_17520 [QFT94654.1]
  FIU86_03505 [QFT91894.1]
GT2
  FIU86_18005 [QFT94751.1]
  FIU86_01730 [QFT91543.1]
  FIU86_18640 (MdoH) [QFT94875.1]
  FIU86_17955 (EpsJ) [QFT94741.1]
  FIU86_17830 (SpsA) [QFT94716.1]
  FIU86_12475 [QFT93661.1]
  FIU86_14195 (Wfgd1) [QFT93996.1]
  FIU86_13405 [QFT93841.1]
  FIU86_18685 [QFT94884.1]
  FIU86_18025 (Wbbl2) [QFT94755.1]
  FIU86_13340 [QFT93829.1]
  FIU86_18675 (PgaC) [QFT94882.1]
  FIU86_14200 (Wfgd2) [QFT93997.1]
GT2+GTnc
  FIU86_17805 (Wbbl1) [QFT94711.1]
GT4
  FIU86_12385 (Mfpsa2) [QFT93643.1]
  FIU86_18000 (KanE) [QFT94750.1]
  FIU86_17840 [QFT94718.1]
  FIU86_14190 (MshA) [QFT93995.1]
  FIU86_17835 [QFT94717.1]
  FIU86_07365 (Mfpsa1) [QFT92656.1]
  FIU86_03320 (PimA) [QFT91857.1]
  FIU86_17825 [QFT94715.1]
GT11
  FIU86_17415 [QFT94633.1]
GT14
  FIU86_19815 [QFT95107.1]
  FIU86_00510 [QFT91308.1]
GT19
  FIU86_08815 (LpxB) [QFT92943.1]
GT25
  FIU86_17410 [QFT94632.1]
GT26
  FIU86_14225 (Epsl2) [QFT94002.1]
  FIU86_17960 (WecG) [QFT94742.1]
GT28
  FIU86_07240 (MurG) [QFT92631.1]
GT30
  FIU86_00895 (Waaa1) [QFT91383.1]
  FIU86_07370 (Waaa2) [QFT92657.1]
GT32
  FIU86_01665 (MycE) [QFT91535.1]
GT51
  FIU86_10545 (MrcA) [QFT93283.1]
  FIU86_17610 (Pbpg1) [QFT94672.1]
  FIU86_18880 (Pbpg2) [QFT94922.1]
  FIU86_18315 (PbpF) [QFT94810.1]
GT81
  FIU86_08075 (Gpgs1) [QFT92798.1]
  FIU86_17205 (Gpgs2) (fragment) [QFT94593.1]
GT107+GT107
  FIU86_05020 [QFT92192.1]
GT119
  FIU86_15205 (MrdB) [QFT94197.1]
  FIU86_07235 (FtsW) [QFT92630.1]
GTnc
  FIU86_19805 [QFT95105.1]
  FIU86_02900 [QFT91774.1]
  FIU86_01655 [QFT91533.1]
  FIU86_14780 [QFT94113.1]
  FIU86_19810 [QFT95106.1]
CE11
  FIU86_07290 (LpxC) [QFT92641.1]
CBM50
  FIU86_12005 [QFT93567.1]
  FIU86_00660 [QFT91337.1]
CBM50+CBM50
  FIU86_07685 (NlpD) [QFT92720.1]